MapMan bin: Protein homeostasis > protein quality control > plastidial Hsp70 chaperone system
Species: Oryza brachyantha
Database: MapMan bin assignment (PLAZA 5.0)
Identifier: 19.1.4
Parent bin: Protein homeostasis > protein quality control
Child terms with annotated genes: Protein homeostasis > protein quality control > plastidial Hsp70 chaperone system > chaperone (cpHsc70) (2); Protein homeostasis > protein quality control > plastidial Hsp70 chaperone system > co-chaperone (Hsp40) (3); Protein homeostasis > protein quality control > plastidial Hsp70 chaperone system > nucleotide exchange factor (CGE) (2)

Protein homeostasis > protein quality control > plastidial Hsp70 chaperone system > chaperone (cpHsc70) (2):
LOC102719825, OB05G19340

Protein homeostasis > protein quality control > plastidial Hsp70 chaperone system > co-chaperone (Hsp40) (3):
OB03G19060, OB02G43070, LOC102712444

Protein homeostasis > protein quality control > plastidial Hsp70 chaperone system > nucleotide exchange factor (CGE) (2):
- LOC102712159 (protein GrpE-like)
- OB02G31090
